Citrate cycle (TCA cycle) - Mycolicibacterium thermoresistibile
KEGG pathway mthn00020
Organism: Mycolicibacterium thermoresistibile (Prokaryotes > Bacteria > Actinomycetota > Mycolicibacterium)
Genes are placed on KEGG's reference pathway by orthology. The organism may not use every step.
Class: Metabolism > Carbohydrate metabolism

Citrate cycle (TCA cycle, Krebs cycle) (module M00009, complete in this genome)
1. Acetyl-CoA + Oxaloacetate <=> Citrate. Citrate + CoA <=> Acetyl-CoA + H2O + Oxaloacetate (R00351, EC 2.3.3.1). Catalysed by citrate synthase: gltA2 (4412656_03858), citA (4412656_03861).
2. Citrate <=> Isocitrate. Citrate <=> cis-Aconitate + H2O (R01325, EC 4.2.1.3). Catalysed by aconitate hydratase A / 2-methylisocitrate dehydratase: acnA (4412656_02442). Then: Isocitrate <=> cis-Aconitate + H2O (R01900, EC 4.2.1.3). Catalysed by aconitate hydratase A / 2-methylisocitrate dehydratase: acnA. Alternatively: Citrate <=> Isocitrate (R01324, EC 4.2.1.3). Catalysed by aconitate hydratase A / 2-methylisocitrate dehydratase: acnA.
3. Isocitrate => 2-Oxoglutarate. Isocitrate + NADP+ <=> Oxalosuccinate + NADPH + H+ (R01899, EC 1.1.1.42). Catalysed by isocitrate dehydrogenase: icd2 (4412656_01098). Then: Oxalosuccinate <=> 2-Oxoglutarate + CO2 (R00268, EC 1.1.1.42). Catalysed by isocitrate dehydrogenase: icd2. Alternatively: Isocitrate + NADP+ <=> 2-Oxoglutarate + CO2 + NADPH + H+ (R00267, EC 1.1.1.42). Catalysed by isocitrate dehydrogenase: icd2.
4. 2-Oxoglutarate + Enzyme N6-(lipoyl)lysine => [Dihydrolipoyllysine-residue succinyltransferase] S-succinyldihydrolipoyllysine. 2-Oxoglutarate + Thiamin diphosphate <=> 3-Carboxy-1-hydroxypropyl-ThPP + CO2 (R00621, EC 1.2.4.2). Catalysed by multifunctional 2-oxoglutarate metabolism enzyme: kgd (4412656_03355). Then: 3-Carboxy-1-hydroxypropyl-ThPP + Enzyme N6-(lipoyl)lysine <=> [Dihydrolipoyllysine-residue succinyltransferase] S-succinyldihydrolipoyllysine + Thiamin diphosphate (R03316, EC 1.2.4.2). Catalysed by multifunctional 2-oxoglutarate metabolism enzyme: kgd. Alternatively: 2-Oxoglutarate + Enzyme N6-(lipoyl)lysine <=> [Dihydrolipoyllysine-residue succinyltransferase] S-succinyldihydrolipoyllysine + CO2 (R01700, EC 1.2.4.2). Catalysed by multifunctional 2-oxoglutarate metabolism enzyme: kgd.
5. [Dihydrolipoyllysine-residue succinyltransferase] S-succinyldihydrolipoyllysine <=> Succinyl-CoA + Enzyme N6-(dihydrolipoyl)lysine. Succinyl-CoA + Enzyme N6-(dihydrolipoyl)lysine <=> CoA + [Dihydrolipoyllysine-residue succinyltransferase] S-succinyldihydrolipoyllysine (R02570, EC 2.3.1.61). Catalysed by multifunctional 2-oxoglutarate metabolism enzyme: kgd.
6. Enzyme N6-(dihydrolipoyl)lysine <=> Enzyme N6-(lipoyl)lysine. Enzyme N6-(dihydrolipoyl)lysine + NAD+ <=> Enzyme N6-(lipoyl)lysine + NADH + H+ (R07618, EC 1.8.1.4). Catalysed by dihydrolipoyl dehydrogenase: lpd (4412656_00559).
  Alternative to steps 4-5: 2-Oxoglutarate <=> Succinyl-CoA. 2 Reduced ferredoxin + Succinyl-CoA + CO2 + 2 H+ <=> 2 Oxidized ferredoxin + 2-Oxoglutarate + CoA (R01197, EC 1.2.7.11, 1.2.7.3). Catalysed by 2-oxoglutarate/2-oxoacid ferredoxin oxidoreductase subunit alpha: 4412656_02870; 2-oxoglutarate/2-oxoacid ferredoxin oxidoreductase subunit beta: 4412656_02869.
7. Succinyl-CoA <=> Succinate. ATP + Succinate + CoA <=> ADP + Orthophosphate + Succinyl-CoA (R00405, EC 6.2.1.5). Catalysed by succinyl-CoA synthetase alpha subunit: sucD (4412656_03773); succinyl-CoA synthetase beta subunit: sucC (4412656_03774).
8. Succinate <=> Fumarate. Quinone + Succinate <=> Hydroquinone + Fumarate (R02164, EC 1.3.5.1). Catalysed by succinate dehydrogenase flavoprotein subunit: sdhA_1 (4412656_00266), sdhA_2 (4412656_01110); succinate dehydrogenase iron-sulfur subunit: frdB (4412656_00265), sdhB (4412656_01109); succinate dehydrogenase cytochrome b subunit: 4412656_01112; succinate dehydrogenase membrane anchor subunit: 4412656_01111.
9. Fumarate <=> (S)-Malate. (S)-Malate <=> Fumarate + H2O (R01082, EC 4.2.1.2). Catalysed by fumarate hydratase, class II: fumC (4412656_03546).
10. (S)-Malate => Oxaloacetate. (S)-Malate + Quinone <=> Oxaloacetate + Hydroquinone (R00361, EC 1.1.5.4). Catalysed by malate dehydrogenase (quinone): mqo (4412656_01682).

Pyruvate oxidation, pyruvate => acetyl-CoA (module M00307, complete in this genome)
1. Pyruvate + Thiamin diphosphate => 2-(alpha-Hydroxyethyl)thiamine diphosphate. Pyruvate + Thiamin diphosphate <=> 2-(alpha-Hydroxyethyl)thiamine diphosphate + CO2 (R00014, EC 1.2.4.1). Catalysed by pyruvate dehydrogenase E1 component: aceE_1 (4412656_01073), aceE_2 (4412656_01790).
2. 2-(alpha-Hydroxyethyl)thiamine diphosphate + Enzyme N6-(lipoyl)lysine <=> [Dihydrolipoyllysine-residue acetyltransferase] S-acetyldihydrolipoyllysine + Thiamin diphosphate (R03270, EC 1.2.4.1). Catalysed by pyruvate dehydrogenase E1 component: aceE_1, aceE_2.
3. [Dihydrolipoyllysine-residue acetyltransferase] S-acetyldihydrolipoyllysine <=> Acetyl-CoA + Enzyme N6-(dihydrolipoyl)lysine. Acetyl-CoA + Enzyme N6-(dihydrolipoyl)lysine <=> CoA + [Dihydrolipoyllysine-residue acetyltransferase] S-acetyldihydrolipoyllysine (R02569, EC 2.3.1.12). Catalysed by pyruvate dehydrogenase E2 component (dihydrolipoyllysine-residue acetyltransferase): dlaT (4412656_01823).
  Alternative to steps 1-3: Pyruvate => Acetyl-CoA. Pyruvate + CoA + NAD+ <=> Acetyl-CoA + CO2 + NADH + H+ (R00209, EC 1.2.1.104). Catalysed by pyruvate dehydrogenase E1 component: aceE_1, aceE_2; dihydrolipoyl dehydrogenase: lpd; pyruvate dehydrogenase E2 component (dihydrolipoyllysine-residue acetyltransferase): dlaT. Alternatively: 2 Reduced ferredoxin + Acetyl-CoA + CO2 + 2 H+ <=> 2 Oxidized ferredoxin + Pyruvate + CoA (R01196, EC 1.2.7.11). Catalysed by 2-oxoglutarate/2-oxoacid ferredoxin oxidoreductase subunit alpha: 4412656_02870; 2-oxoglutarate/2-oxoacid ferredoxin oxidoreductase subunit beta: 4412656_02869.
4. Enzyme N6-(dihydrolipoyl)lysine <=> Enzyme N6-(lipoyl)lysine. Reaction R07618 (lpd), as in step 6 of module M00009.

Further reactions
  Oxaloacetate => Phosphoenolpyruvate. GTP + Oxaloacetate <=> GDP + Phosphoenolpyruvate + CO2 (R00431, EC 4.1.1.32). Catalysed by phosphoenolpyruvate carboxykinase (GTP): pckG (4412656_00205).
  Oxaloacetate => Phosphoenolpyruvate. ITP + Oxaloacetate <=> IDP + Phosphoenolpyruvate + CO2 (R00726, EC 4.1.1.32). Catalysed by phosphoenolpyruvate carboxykinase (GTP): pckG.
  Pyruvate => Oxaloacetate. ATP + Pyruvate + HCO3- <=> ADP + Orthophosphate + Oxaloacetate (R00344, EC 6.4.1.1). Catalysed by pyruvate carboxylase: cfiB (4412656_01580).

Modules complete in this genome
  Citrate cycle, first carbon oxidation, oxaloacetate => 2-oxoglutarate (M00010)
  Citrate cycle, second carbon oxidation, 2-oxoglutarate => oxaloacetate (M00011)
  Gluconeogenesis, oxaloacetate => fructose-6P (M00003)
  Citrate cycle (TCA cycle, Krebs cycle) (M00009)
  Pyruvate oxidation, pyruvate => acetyl-CoA (M00307)
